Pseudomonas putida SJTE-1
=========================

Carbohydrate-active enzymes of this genome, by CAZy family (locus or protein name [GenBank protein]).
Taxonomy ID: 1193499
Lineage: cellular organisms; Bacteria; Pseudomonadati; Pseudomonadota; Gammaproteobacteria; Pseudomonadales; Pseudomonadaceae; Pseudomonas; Pseudomonas putida group; Pseudomonas putida
Glycoside Hydrolases (GH) in 33 proteins; GlycosylTransferases (GT) in 43 proteins; Polysaccharide Lyases (PL) in 2 proteins; Carbohydrate Esterases (CE) in 2 proteins; Auxiliary Activitys (AA) in 1 proteins; Carbohydrate-Binding Modules (CBM) in 8 proteins

GH3
  A210_21890 [ANI05190.1]
  A210_18590 [ANI04569.1]
GH5
  A210_20790 [ANI04973.1]
GH8
  A210_15675 [ANI04021.1]
GH13
  A210_12150 [ANI03354.1]
  A210_08910 [ANI02735.1]
  A210_08945 [ANI02742.1]
  A210_08915 [ANI02736.1]
GH15
  A210_08975 [ANI02748.1]
GH17+GT2
  A210_21280 [ANI05069.1]
GH19
  A210_06390 [ANI02264.1]
GH23
  A210_17675 [ANI04404.1]
  A210_17815 [ANI04430.1]
  A210_18655 [ANI04581.1]
  A210_14645 [ANI06289.1]
  A210_05185 [ANI02037.1]
GH23+CBM50+CBM50
  A210_08600 [ANI02678.1]
GH28
  A210_09480 [ANI02842.1]
GH50
  A210_05615 [ANI02123.1]
GH73
  A210_07340 [ANI02442.1]
GH77
  A210_08950 [ANI02743.1]
GH102
  A210_24795 [ANI05735.1]
GH103
  A210_23975 [ANI06345.1]
  A210_23940 [ANI05574.1]
GH104
  A210_16325 [ANI04148.1]
  A210_09935 [ANI02927.1]
GH148
  A210_13100 [ANI06278.1]
GH186
  A210_25085 [ANI05792.1]
GHnc
  A210_19610 [ANI04754.1]
  A210_23970 [ANI05580.1]
GT2
  A210_22465 [ANI05299.1]
  A210_13125 [ANI03536.1]
  A210_13135 [ANI03538.1]
  A210_26565 [ANI06073.1]
  A210_13150 [ANI03541.1]
  A210_25080 [ANI05791.1]
  A210_13500 [ANI03609.1]
  A210_20235 [ANI04870.1]
  A210_07380 [ANI02450.1]
  A210_07360 [ANI02446.1]
GT2+GT2+GTnc
  A210_07355 [ANI02445.1]
GT2+GT4
  A210_20240 [ANI04871.1]
GT4
  A210_24650 [ANI05707.1]
  A210_13145 [ANI03540.1]
  A210_22055 [ANI05221.1]
  A210_20195 [ANI04863.1]
  A210_18690 [ANI04588.1]
  A210_24625 [ANI05702.1]
  A210_20190 [ANI04862.1]
  A210_03835 [ANI01777.1]
  A210_01560 [ANI01356.1]
GT4+GT4+GT4
  A210_20275 [ANI04877.1]
GT5
  A210_08960 [ANI02745.1]
GT9
  A210_01555 [ANI01355.1]
  A210_01550 [ANI01354.1]
GT19
  A210_21165 [ANI05047.1]
GT26
  A210_13155 [ANI03542.1]
GT28
  A210_22220 [ANI05254.1]
GT30
  A210_24575 [ANI05692.1]
GT35
  A210_25165 [ANI05807.1]
GT51
  A210_23035 [ANI05402.1]
  A210_25555 [ANI05881.1]
  A210_25440 [ANI05859.1]
  A210_02765 [ANI01581.1]
GT73
  A210_12680 [ANI03455.1]
GT104
  A210_19935 [ANI04812.1]
GT119
  A210_22225 [ANI05255.1]
  A210_23980 [ANI06344.1]
GT121
  A210_24615 [ANI05700.1]
GTnc
  A210_24635 [ANI05704.1]
PL5
  A210_22495 (AlgL) [ANI05305.1]
PL7
  A210_10335 [ANI03002.1]
CE4
  A210_07885 [ANI02544.1]
CE11
  A210_22190 [ANI05248.1]
AA10+CBM73
  A210_25385 [ANI05849.1]
CBM48+GH13
  A210_08955 [ANI02744.1]
  A210_08920 [ANI02737.1]
  A210_08935 [ANI02740.1]
CBM50
  A210_21080 [ANI05030.1]
  A210_24440 [ANI05667.1]
  A210_01060 [ANI01260.1]